Inorganic Ion Transport and Metabolism in Algibacter lectus DSM 15365
Subsystem of EMBL GEMs Algibacter lectus DSM 15365, a genome-scale metabolic model of Algibacter lectus DSM 15365. It holds 25 reactions and 16 genes.
The model file names no subsystems; reactions are grouped by the subsystem or pathway that their identifiers have in BiGG, VMH, KEGG or MetaCyc, so a group may be only a fragment of its pathway.

reaction | equation | compartment | EC | gene rule | PMID
ARBTNR3: Aerobactin reductase | 2 Aerobactin + Reduced riboflavin → 2 Aerobactin minus Fe3 + 2 Fe2+ + 2 H+ + Riboflavin | cytosol | - | - | -
ARBTNtpp: Aerobactin secretion (to periplasm) | Aerobactin minus Fe3 [cytosol] + H+ [periplasm] → H+ [cytosol] + Aerobactin minus Fe3 [periplasm] | several | - | - | -
ASR: Arsenate reductase | Arsenate + 2 Reduced glutathione → Arsenite + Oxidized glutathione + H2O | cytosol | 1.20.4.1 | WP_042499616.1 | -
CAt6pp: Calcium / sodium antiporter (1:1) | Calcium [cytosol] + Sodium [periplasm] ⇌ Sodium [cytosol] + Calcium [periplasm] | several | - | WP_042503052.1 | -
CD2tpp: Cadmium (+2) transport in via permease (no H+) | Cadmium [periplasm] → Cadmium [cytosol] | several | - | - | -
CLt3_2pp: Chloride transport out via proton antiport (2:1) (periplasm) | H+ [cytosol] + 2 Chloride [periplasm] → 2 Chloride [cytosol] + H+ [periplasm] | several | - | DFQ06_RS09350 [WP_083415733_1] | -
FE2abcpp: Iron (II) transport via ABC system (periplasm) | ATP [cytosol] + H2O [cytosol] + Fe2+ [periplasm] → ADP [cytosol] + Fe2+ [cytosol] + H+ [cytosol] + Phosphate [cytosol] | several | - | obgE [WP_042497003_1] or era [WP_042502661_1] | -
FEENTERabcpp: Fe-enterobactin transport via ABC system (periplasm) | ATP [cytosol] + H2O [cytosol] + Fe-enterobactin [periplasm] → ADP [cytosol] + Fe-enterobactin [cytosol] + H+ [cytosol] + Phosphate [cytosol] | several | 3.6.3.34 | - | -
FEENTERR3: Fe-enterobactin reduction (Fe(III)-unloading) | 2 Fe-enterobactin + Reduced riboflavin → 2 Enterochelin + 2 Fe2+ + 2 H+ + Riboflavin | cytosol | - | - | -
ENTERES: Enterochelin Esterase | Enterochelin + 3 H2O → 3 2,3-dihydroxybenzoylserine + 3 H+ | cytosol | 3.1.1 | - | -
FEENTERtex: Enterochelin transport (secretion periplasm) | Enterochelin [periplasm] + H+ [periplasm] → H+ [cytosol] + Enterochelin [extracellular space] | several | - | WP_074935851.1 | -
MG2uabcpp: Magnesium (Mg+2) ABC transporter (ubtake, periplasm) | ATP [cytosol] + H2O [cytosol] + Magnesium [periplasm] → ADP [cytosol] + H+ [cytosol] + Magnesium [cytosol] + Phosphate [cytosol] | several | 3.6.3.2 | WP_042503617.1 or mgtE [WP_081958633_1] | -
NAt3pp: Sodium transport out via proton antiport (cytoplasm to periplasm) | Sodium [cytosol] + H+ [periplasm] → H+ [cytosol] + Sodium [periplasm] | several | - | WP_074935688.1 or WP_074936590.1 or WP_074939617.1 | -
NH4tpp: Ammonia reversible transport (periplasm) | Ammonium [periplasm] ⇌ Ammonium [cytosol] | several | - | none (spontaneous) | -
NOtpp: NO transport (diffusion) | Nitric oxide [periplasm] ⇌ Nitric oxide [cytosol] | several | - | none (spontaneous) | -
O2tpp: O2 transport via diffusion (periplasm) | O2 [periplasm] ⇌ O2 [cytosol] | several | - | none (spontaneous) | -
SALCHS4FEabcpp: Salmochelin S4 Fe III transport via ABC system periplasm | ATP [cytosol] + H2O [cytosol] + Salmochelin-S4-Fe-III [periplasm] → ADP [cytosol] + H+ [cytosol] + Phosphate [cytosol] + Salmochelin-S4-Fe-III [cytosol] | several | - | - | -
SALCHS4FER3: Salmochelin S4 Fe III reduction Fe III unloading | Reduced riboflavin + 2 Salmochelin-S4-Fe-III → 2 Fe2+ + 2 H+ + Riboflavin + 2 Salmochelin-S4 | cytosol | - | - | -
SALCHS4tex: Salmochelin S4 transport secretion periplasm | H+ [periplasm] + Salmochelin-S4 [periplasm] → H+ [cytosol] + Salmochelin-S4 [extracellular space] | several | - | - | -
SO4t2pp: Sulfate transport in via proton symport (periplasm to cytoplasm) | H+ [periplasm] + Sulfate [periplasm] → H+ [cytosol] + Sulfate [cytosol] | several | - | - | -
ZN2tpp: Zinc transport in via permease (no H+) | Zinc [periplasm] → Zinc [cytosol] | several | - | - | -
CU2abcpp: Copper (Cu+2) ABC transporter (periplasm) | ATP [cytosol] + Cu2+ [cytosol] + H2O [cytosol] → ADP [cytosol] + H+ [cytosol] + Phosphate [cytosol] + Cu2+ [periplasm] | several | 3.6.3.4 | WP_074936886.1 | -
CU2tpp: Copper transport in via permease (no H+) | Cu2+ [periplasm] → Cu2+ [cytosol] | several | - | - | -
Kt2pp: Potassium transport in via proton symport (periplasm) | H+ [periplasm] + Potassium [periplasm] → H+ [cytosol] + Potassium [cytosol] | several | - | WP_042505257.1 or DFQ06_RS18905 [WP_042505916_1] or (DFQ06_RS17325 [WP_042499056_1] and WP_042505257.1) | -
Kt3pp: Potassium transport out via proton antiport (periplasm) | Potassium [cytosol] + H+ [periplasm] → H+ [cytosol] + Potassium [periplasm] | several | - | WP_074935833.1 or WP_074939617.1 | -